Pathway: Exopolysaccharide biosynthesis - Bacillus paramycoides JYZ-SD5
KEGG pathway bpay00543
Organism: Bacillus paramycoides JYZ-SD5 (Prokaryotes > Bacteria > Bacilli > Caryophanales)
Genes are placed on KEGG's reference pathway by orthology. The organism may not use every step.
Only part of this genome's gene assignments is listed here.
Class: Metabolism > Glycan biosynthesis and metabolism

[Genes]
* cysE (AAG068_00560): serine O-acetyltransferase [K00640; EC 2.3.1.30]
